# Vesicle trafficking > post-Golgi trafficking > target membrane fusion > membrane fusion complexes > Qa-type SNARE components > SYP4-group component

Organism: Solanum lycopersicum
Source: MapMan bin assignment (PLAZA 5.0)

Genes assigned to this bin (2):
- LOC101265370 (syntaxin-43)
- LOC101263154 (syntaxin-43)

Identifier: 22.3.5.1.1.4
Parent bin: Vesicle trafficking > post-Golgi trafficking > target membrane fusion > membrane fusion complexes > Qa-type SNARE components
